2781599.3 (emmamglass/ProbioticsAndWomensHealth): Transport
Organism: Streptococcus oriscaviae
45 reactions.
The model file names no subsystems; reactions are grouped by the subsystem or pathway that their identifiers have in BiGG, VMH, KEGG or MetaCyc, so a group may be only a fragment of its pathway.

1. Mg2+-Importing Atpase (rxn08924_c), EC 3.6.3.2, 7.2.2.m
   H2O [extracellular] + Mg [extracellular] + ATP [cytosol] → Mg [cytosol] + ADP [cytosol] + Phosphate [cytosol] + H+ [cytosol]

2. Chloride/Proton Antiport (rxn08233_c)
   2 Cl- [extracellular] + H+ [extracellular] ⇌ H+ [cytosol] + 2 Cl- [cytosol]

3. Thiamine Transport Via Abc System (rxn05177_c), EC 7.6.2.p
   Thiamin [extracellular] + H2O [extracellular] + ATP [cytosol] → ADP [cytosol] + Phosphate [cytosol] + H+ [cytosol] + Thiamin [cytosol]

4. TRANS-RXN-227.cm (rxn29082_c)
   Citrulline [extracellular] ⇌ Citrulline [cytosol]

5. Glucose-1-phosphate transport via phosphate antiport (rxn05562_c)
   Glucose-1-phosphate [extracellular] + 2 Phosphate [extracellular] ⇌ 2 Phosphate [cytosol] + Glucose-1-phosphate [cytosol]

6. D-Glucose 1-phosphate transport via proton symport (rxn12582_c)
   H+ [extracellular] + Glucose-1-phosphate [extracellular] ⇌ H+ [cytosol] + Glucose-1-phosphate [cytosol]

7. Nicotinamide Transport (rxn10867_c)
   Nicotinamide [extracellular] ⇌ Nicotinamide [cytosol]

8. Folate Transport (Plasma Membrane) (rxn29888_c)
   Folate [extracellular] ⇌ Folate [cytosol]

9. Light_rxn_2 (rxn31585_c)
   3 ADP [cytosol] + 3 Phosphate [extracellular] + 14 H+ [extracellular] ⇌ 3 H2O [cytosol] + 3 ATP [cytosol] + 11 H+ [cytosol]

10. adenosine transport via diffusion (extracellular to periplasm) (rxn08069_c)
   Adenosine [extracellular] ⇌ Adenosine [cytosol]

11. Sulfite Reductase (methylmenaquinone) (rxn13746_c)
   Sulfite [extracellular] + 3 methymenaquinol 7 [extracellular] ⇌ 3 methylmenaquinone 7 [cytosol] + 3 H2O [cytosol] + H2S [cytosol]

12. Tetrathionate Reductase (rxn13752_c)
   Tetrathionate [extracellular] + methymenaquinol 7 [extracellular] ⇌ 2 H2S2O3 [cytosol] + methylmenaquinone 7 [cytosol]

13. Nonpolar-Amino-Acid-Transporting Atpase (rxn18585_c), EC 3.6.3.22
   L-Tryptophan [extracellular] + H2O [extracellular] + ATP [cytosol] → ADP [cytosol] + Phosphate [cytosol] + L-Tryptophan [cytosol] + H+ [cytosol]

14. Cotransport of L-phenylalanine and H+ (rxn40745_c)
   2 L-Phenylalanine [extracellular] + 2 H+ [extracellular] ⇌ 2 L-Phenylalanine [cytosol] + 2 H+ [cytosol]

15. Nonpolar-Amino-Acid-Transporting Atpase (rxn05168_c), EC 3.6.3.22
   L-Valine [extracellular] + H2O [extracellular] + ATP [cytosol] → ADP [cytosol] + Phosphate [cytosol] + H+ [cytosol] + L-Valine [cytosol]

16. Cotransport of L-methionine and H+ (rxn47471_c)
   2 L-Methionine [extracellular] + 2 H+ [extracellular] ⇌ 2 L-Methionine [cytosol] + 2 H+ [cytosol]

17. Low-affinity glucose transporter HXT1 (rxn12996_c)
   D-Fructose [extracellular] ⇌ D-Fructose [cytosol]

18. cobalt (Co+2) transport via diffusion (extracellular to periplasm) (rxn08241_c)
   Co2+ [extracellular] ⇌ Co2+ [cytosol]

19. Cotransport of L-leucine and H+ (rxn46214_c)
   2 H+ [extracellular] + 2 L-Leucine [extracellular] ⇌ 2 H+ [cytosol] + 2 L-Leucine [cytosol]

20. Riboflavin permease (rxn05224_c)
   Riboflavin [extracellular] ⇌ Riboflavin [cytosol]

21. JM_Cre_733 (rxn34088_c)
   Citrate [extracellular] + Oxaloacetate [extracellular] + H+ [extracellular] ⇌ Oxaloacetate [cytosol] + H+ [cytosol] + Citrate [cytosol]

22. Abc-Type Manganese Permease Complex (rxn05149_c), EC 3.6.3.35, 3.A.1.15.-, 7.2.2.c
   Mn2+ [extracellular] + H2O [extracellular] + ATP [cytosol] ⇌ Mn2+ [cytosol] + ADP [cytosol] + Phosphate [cytosol] + H+ [cytosol]

23. Cotransport of L-cysteine and H+ (rxn47074_c)
   2 H+ [extracellular] + 2 L-Cysteine [extracellular] ⇌ 2 H+ [cytosol] + 2 L-Cysteine [cytosol]

24. L-proline transport via ABC system (periplasm) (rxn09187_c), EC 3.6.3.22
   L-Proline [extracellular] + H2O [extracellular] + ATP [cytosol] → ADP [cytosol] + Phosphate [cytosol] + H+ [cytosol] + L-Proline [cytosol]

25. Light_rxn_1 (rxn31584_c)
   2 NADPH [cytosol] + O2 [cytosol] + 14 H+ [cytosol] → 2 H2O [extracellular] + 2 NADP [cytosol] + 12 H+ [extracellular]

26. deoxycytidine transport via diffusion (extracellular to periplasm) (rxn08317_c)
   Deoxycytidine [extracellular] ⇌ Deoxycytidine [cytosol]

27. Biotin ABC transporter (rxn05223_c)
   BIOT [extracellular] + H2O [extracellular] + ATP [cytosol] → ADP [cytosol] + Phosphate [cytosol] + H+ [cytosol] + BIOT [cytosol]

28. Cotransport of L-histidine and H+ (rxn44825_c)
   2 L-Histidine [extracellular] + 2 H+ [extracellular] ⇌ 2 H+ [cytosol] + 2 L-Histidine [cytosol]

29. choline transport via ABC system (periplasm) (rxn08212_c)
   Choline [extracellular] + H2O [extracellular] + ATP [cytosol] → ADP [cytosol] + Phosphate [cytosol] + H+ [cytosol] + Choline [cytosol]

30. calcium efflux  via ABC system (rxn05513_c), EC 3.6.3.-, 3.6.3.8, 7.2.2.h
   Ca2+ [extracellular] + H2O [extracellular] + ATP [cytosol] ⇌ Ca2+ [cytosol] + ADP [cytosol] + Phosphate [cytosol] + H+ [cytosol]

31. Vitamin B6 Transport (Plasma Membrane) (rxn13097_c)
   Pyridoxol [extracellular] ⇌ Pyridoxol [cytosol]

32. Oxaloacetate Decarboxylase (na pump) (rxn30509_c)
   Oxaloacetate [extracellular] + H+ [extracellular] + 2 Na+ [extracellular] ⇌ CO2 [cytosol] + Pyruvate [cytosol] + 2 Na+ [cytosol]

33. sulfate transport exchange via proton symport (rxn10604_c)
   H+ [extracellular] + Sulfite [extracellular] ⇌ H+ [cytosol] + Sulfite [cytosol]

34. Pantothenate transport via diffusion (extracellular to periplasm) (rxn09166_c)
   PAN [extracellular] ⇌ PAN [cytosol]

35. Trans-Rxnbwi-115637.Ce.Maizeexp.Tyr_Tyr (rxn05301_c), EC 2.A.3.1.-
   L-Tyrosine [extracellular] + H+ [extracellular] ⇌ H+ [cytosol] + L-Tyrosine [cytosol]

36. Cotransport of L-glycine and H+ (rxn42058_c)
   2 Glycine [extracellular] + 2 H+ [extracellular] ⇌ 2 Glycine [cytosol] + 2 H+ [cytosol]

37. Cotransport of L-alanine and H+ (rxn47859_c)
   2 L-Alanine [extracellular] + 2 H+ [extracellular] ⇌ 2 L-Alanine [cytosol] + 2 H+ [cytosol]

38. Trans-Rxnbwi-115362.Ce.Maizeexp.Asn_Asn (rxn05220_c)
   L-Asparagine [extracellular] ⇌ L-Asparagine [cytosol]

39. Cotransport of L-serine and H+ (rxn42988_c)
   2 L-Serine [extracellular] + 2 H+ [extracellular] ⇌ 2 L-Serine [cytosol] + 2 H+ [cytosol]

40. Nonpolar-Amino-Acid-Transporting Atpase (rxn05179_c), EC 3.6.3.22
   L-Isoleucine [extracellular] + H2O [extracellular] + ATP [cytosol] → ADP [cytosol] + Phosphate [cytosol] + H+ [cytosol] + L-Isoleucine [cytosol]

41. sodium independent glutamine/arginine exchange (rxn27379_c)
   L-Arginine [extracellular] + L-Glutamine [extracellular] ⇌ L-Arginine [cytosol] + L-Glutamine [cytosol]

42. aspartate-glutamate peroxisomal shuttle (rxn09865_c)
   L-Glutamate [extracellular] + L-Aspartate [extracellular] ⇌ L-Glutamate [cytosol] + L-Aspartate [cytosol]

43. D-Glucose Transport Via Pep:Pyr Pts (rxn05226_c)
   D-Glucose [extracellular] + Phosphoenolpyruvate [cytosol] → Pyruvate [cytosol] + D-glucose-6-phosphate [cytosol]

44. Atp Phosphohydrolase (Polar-Amino-Acid-Importing) (rxn05169_c), EC 3.6.3.21
   L-Threonine [extracellular] + H2O [extracellular] + ATP [cytosol] → ADP [cytosol] + Phosphate [cytosol] + H+ [cytosol] + L-Threonine [cytosol]

45. L-Lysine Transport Out Via Proton Antiport Reversible (rxn05305_c)
   L-Lysine [extracellular] + H+ [extracellular] ⇌ L-Lysine [cytosol] + H+ [cytosol]